L-histidine degradation into L-glutamate in Rugamonas fusca

Class: Amino-acid degradation. Proteins placed by automatic annotation (unreviewed entries).

Sub-pathway: N-formimidoyl-L-glutamate from L-histidine
Step 1 of 3: histidine ammonia-lyase (EC 4.3.1.3). Genes: hutH (H3H36_14010, A0A7W2I7M2)
  L-histidine = trans-urocanate + NH4(+) [RHEA:21232]
Step 2 of 3: urocanate hydratase (EC 4.2.1.49). Genes: hutU (H3H36_14005, A0A7W2I7E1)
  4-imidazolone-5-propanoate = trans-urocanate + H2O [RHEA:13101]
Step 3 of 3: imidazolonepropionase (EC 3.5.2.7). Genes: hutI (H3H36_14030, A0A7W2EIC7)
  4-imidazolone-5-propanoate + H2O = N-formimidoyl-L-glutamate [RHEA:23660]
